# Polyketide sugar unit biosynthesis - Infirmifilum lucidum
KEGG pathway thel00523
Organism: Infirmifilum lucidum (Prokaryotes > Archaea > Thermoproteota > Infirmifilum)
Genes are placed on KEGG's reference pathway by orthology. The organism may not use every step.
Class: Metabolism > Metabolism of terpenoids and polyketides

dTDP-L-Rha biosynthesis, Glc-1P => dTDP-L-Rha (module M00793, complete in this genome)
Step 1: D-Glucose 1-phosphate => dTDP-glucose. dTTP + D-Glucose 1-phosphate <=> Diphosphate + dTDP-glucose (R02328, EC 2.7.7.24). Catalysed by glucose-1-phosphate thymidylyltransferase: IG193_01945, IG193_07135.
Step 2: dTDP-glucose => dTDP-4-oxo-6-deoxy-D-glucose. dTDP-glucose <=> dTDP-4-oxo-6-deoxy-D-glucose + H2O (R06513, EC 4.2.1.46). Catalysed by dTDP-glucose 4,6-dehydratase: rfbB (IG193_01950).
Step 3: dTDP-4-oxo-6-deoxy-D-glucose <=> dTDP-4-dehydro-beta-L-rhamnose (R06514, EC 5.1.3.13). Catalysed by dTDP-4-dehydrorhamnose 3,5-epimerase: rfbC (IG193_01960).
Step 4: dTDP-4-dehydro-beta-L-rhamnose => dTDP-L-rhamnose. dTDP-L-rhamnose + NADP+ <=> dTDP-4-dehydro-beta-L-rhamnose + NADPH + H+ (R02777, EC 1.1.1.133). Catalysed by dTDP-4-dehydrorhamnose reductase: rfbD (IG193_01955).

Compounds on the reference map, across all species
D-Glucose 1-phosphate; dTDP-4-dehydro-beta-L-rhamnose; dTDP-glucose; dTDP-6-deoxy-beta-L-talose; dTDP-L-rhamnose; dTDP-4-amino-4,6-dideoxy-D-glucose; dTDP-D-glucuronate; dTDP-3,4-dioxo-2,6-dideoxy-D-glucose; dTDP-D-fucose; dTDP-4-dimethylamino-4,6-dideoxy-5-C-methyl-D-allose; dTDP-4-oxo-5-C-methyl-L-rhamnose; dTDP-4-amino-4,6-dideoxy-5-C-methyl-D-allose; dTDP-4-oxo-6-deoxy-D-glucose; dTDP-3-oxo-6-deoxy-D-glucose; dTDP-3-oxo-4,6-dideoxy-D-glucose; dTDP-3-amino-3,4,6-trideoxy-D-glucose; dTDP-D-desosamine; dTDP-6-deoxy-D-allose; dTDP-3-methyl-4-oxo-2,6-dideoxy-L-allose; dTDP-L-mycarose; Maltol; dTDP-L-megosamine; dTDP-L-olivose; dTDP-L-oleandrose; dTDP-4-oxo-2,6-dideoxy-D-glucose; dTDP-3-amino-3,6-dideoxy-D-glucose; dTDP-4-oxo-6-deoxy-D-allose; dTDP-4-oxo-2,6-dideoxy-L-mannose; dTDP-4-oxo-2,6-dideoxy-D-allose; dTDP-D-mycaminose; dTDP-3-amino-2,3,6-trideoxy-4-keto-D-glucose; dTDP-5-dimethyl-L-lyxose; dTDP-3-oxo-2,6-dideoxy-D-glucose; dTDP-2,6-dideoxy-D-kanosamine; dTDP-D-angolosamine; dTDP-4-oxo-2,3,6-trideoxy-D-glucose; dTDP-4-amino-2,3,4,6-tetradeoxy-D-glucose; dTDP-D-forosamine; dTDP-3-methyl-4-oxo-2,6-dideoxy-D-glucose; dTDP-3-amino-3,6-dideoxy-alpha-D-galactopyranose; dTDP-3-dimethylamino-3,6-dideoxy-alpha-D-galactopyranose; dTDP-3-dehydro-6-deoxy-alpha-D-galactopyranose; dTDP-3-acetamido-3,6-dideoxy-alpha-D-galactopyranose; dTDP-alpha-D-fucofuranose; dTDP-3-O-methyl-4-oxo-2,6-dideoxy-L-mannose; dTDP-3-N,N-dimethylamino-2,3,6-trideoxy-4-keto-D-glucose; dTDP-3-N,N-dimethylamino-4-oxo-2,3,6-trideoxy-L-allose; dTDP-4-hydroxyamino-4,6-dideoxy-alpha-D-glucose; dTDP-4-deoxy-4-thio-alpha-D-digitoxose; dTDP-3-O-methyl-beta-L-rhamnose; dTDP-4-oxo-alpha-D-xylose; dTDP-4-oxo-2-deoxy-alpha-D-pentos-2-ene; dTDP-4-oxo-2-deoxy-beta-L-xylose; dTDP-4-amino-2,4-dideoxy-beta-L-xylose; dTDP-4-methylamino-2,4-dideoxy-beta-L-xylose; dTDP-4-ethylamino-3-O-methyl-2,4-dideoxy-L-threo-pentopyranose; dTDP-3-methyl-4-oxo-alpha-D-ribopyranose; dTDP-madurosamine

Modules complete in this genome
- dTDP-L-Rha biosynthesis, Glc-1P => dTDP-L-Rha (M00793)

Related pathways
- Amino sugar and nucleotide sugar metabolism; Streptomycin biosynthesis
